Organism: Cellulomonas xylanilytica. Proteins placed by automatic annotation (unreviewed entries).

Member: aconitate hydratase (EC 4.2.1.3). Genes: CXY01_02710 (A0A510V1P4)
  citrate = D-threo-isocitrate [RHEA:10336]
Member: methylisocitrate lyase (EC 4.1.3.30). Genes: prpB (CXY01_37430, A0A510V8N3)
  (2S,3R)-3-hydroxybutane-1,2,3-tricarboxylate = pyruvate + succinate [RHEA:16809]
Member: 3-isopropylmalate dehydratase (EC 4.2.1.33). Genes: leuC (CXY01_21110, A0A510V6P8)
  (2R,3S)-3-isopropylmalate = (2S)-2-isopropylmalate [RHEA:32287]

Pathway: propanoate degradation (organic acid metabolism) in Cellulomonas xylanilytica.
